MapMan bin: Protein translocation > nucleus > nucleocytoplasmic transport > nuclear pore complex (NPC) > cytoplasmic filaments
Species: Solanum tuberosum
Database: MapMan bin assignment (PLAZA 5.0)
Identifier: 23.5.1.1.7
Parent bin: Protein translocation > nucleus > nucleocytoplasmic transport > nuclear pore complex (NPC)
Child terms with annotated genes: Protein translocation > nucleus > nucleocytoplasmic transport > nuclear pore complex (NPC) > cytoplasmic filaments > nucleoporin (CG1) (1)

Protein translocation > nucleus > nucleocytoplasmic transport > nuclear pore complex (NPC) > cytoplasmic filaments > nucleoporin (CG1) (1):
LOC102601579
